Arginine biosynthesis - Legionella longbeachae
KEGG pathway llo00220
Organism: Legionella longbeachae (Prokaryotes > Bacteria > other Gammaproteobacteria > Legionella)
Projected from a reference pathway through KEGG orthologs, so not all of it need apply to this organism.
Class: Metabolism > Amino acid metabolism

Arginine biosynthesis, ornithine => arginine (module M00844, complete in this genome)
1. Carbamoyl phosphate + L-Ornithine => L-Citrulline. Carbamoyl phosphate + L-Ornithine <=> Orthophosphate + L-Citrulline (R01398, EC 2.1.3.3). Catalysed by ornithine carbamoyltransferase: argF (LLO_3018).
2. L-Citrulline + L-Aspartate => N-(L-Arginino)succinate. ATP + L-Citrulline + L-Aspartate <=> AMP + Diphosphate + N-(L-Arginino)succinate (R01954, EC 6.3.4.5). Catalysed by argininosuccinate synthase: argG (LLO_2277).
3. N-(L-Arginino)succinate => L-Arginine + Fumarate. N-(L-Arginino)succinate <=> Fumarate + L-Arginine (R01086, EC 4.3.2.1). Catalysed by argininosuccinate lyase: argH (LLO_2276).

Ornithine-ammonia cycle (module M00978, partly present)
1. Ammonia => L-Glutamine. ATP + L-Glutamate + Ammonia <=> ADP + Orthophosphate + L-Glutamine (R00253, EC 6.3.1.2). Catalysed by glutamine synthetase: LLO_1111, glnA (LLO_1450).
2. L-Glutamine => Carbamoyl phosphate. 2 ATP + L-Glutamine + HCO3- + H2O <=> 2 ADP + Orthophosphate + L-Glutamate + Carbamoyl phosphate (R00575, EC 6.3.5.5). Catalysed by carbamoyl-phosphate synthase large subunit: carB (LLO_3088); carbamoyl-phosphate synthase small subunit: carA (LLO_2503).
3. Carbamoyl phosphate => L-Citrulline. Reaction R01398 (argF), as in step 1 of module M00844.
4. L-Citrulline => N-(L-Arginino)succinate. Reaction R01954 (argG), as in step 2 of module M00844.
5. N-(L-Arginino)succinate => L-Arginine. Reaction R01086 (argH), as in step 3 of module M00844.
6. L-Arginine => CO2 + Ammonia. Reaction R13308. No gene is listed for this step.

Arginine biosynthesis, glutamate => acetylcitrulline => arginine (module M00845, partly present)
1. L-Glutamate => N-Acetyl-L-glutamate. Reaction R00259. No gene is listed for this step.
2. N-Acetyl-L-glutamate => N-Acetyl-L-glutamate 5-phosphate. Reaction R02649. No gene is listed for this step.
3. N-Acetyl-L-glutamate 5-phosphate => N-Acetyl-L-glutamate 5-semialdehyde. Reaction R03443. No gene is listed for this step.
4. N-Acetyl-L-glutamate 5-semialdehyde => N-Acetylornithine. N-Acetylornithine + 2-Oxoglutarate <=> N-Acetyl-L-glutamate 5-semialdehyde + L-Glutamate (R02283, EC 2.6.1.11). Catalysed by acetylornithine/N-succinyldiaminopimelate aminotransferase: argD (LLO_0059).
5. N-Acetylornithine + Carbamoyl phosphate => N-Acetyl-L-citrulline. Reaction R07245. No gene is listed for this step.
6. N-Acetyl-L-citrulline => L-Citrulline. N-Acetyl-L-citrulline + H2O <=> Acetate + L-Citrulline (R09107, EC 3.5.1.16). Catalysed by acetylornithine deacetylase: LLO_2402.
7. L-Citrulline + L-Aspartate => N-(L-Arginino)succinate. Reaction R01954 (argG), as in step 2 of module M00844.
8. N-(L-Arginino)succinate => L-Arginine + Fumarate. Reaction R01086 (argH), as in step 3 of module M00844.

Further reactions
- N-Acetylornithine => L-Ornithine. N-Acetylornithine + H2O <=> Acetate + L-Ornithine (R00669, EC 3.5.1.16). Catalysed by acetylornithine deacetylase: LLO_2402.
- L-Glutamate <=> Ammonia. L-Glutamate + NAD+ + H2O <=> 2-Oxoglutarate + Ammonia + NADH + H+ (R00243, EC 1.4.1.2). Catalysed by glutamate dehydrogenase: LLO_0794, LLO_1804.
- L-Glutamine => Ammonia. L-Glutamine + H2O <=> L-Glutamate + Ammonia (R00256, EC 3.5.1.2, 6.3.5.5). Catalysed by glutaminase: LLO_3142; carbamoyl-phosphate synthase large subunit: carB; carbamoyl-phosphate synthase small subunit: carA; phosphoribosylformylglycinamidine synthase subunit PurQ / glutaminase: purQ (LLO_3276).
- 2-Oxoglutarate => L-Glutamate. L-Aspartate + 2-Oxoglutarate <=> Oxaloacetate + L-Glutamate (R00355, EC 2.6.1.1). Catalysed by aspartate aminotransferase: aspB (LLO_1324), LLO_3348.

Modules complete in this genome
- Arginine biosynthesis, ornithine => arginine (M00844)
